Mannose type O-glycan biosynthesis - Saccharopolyspora erythraea
KEGG pathway sen00515
Organism: Saccharopolyspora erythraea (Prokaryotes > Bacteria > Actinomycetota > Saccharopolyspora)
Projected from a reference pathway through KEGG orthologs, so not all of it need apply to this organism.
Class: Metabolism > Glycan biosynthesis and metabolism

Biosynthesis of mammalian O-mannosyl glycans is initiated by the transfer of mannose from mannose-P-Dol to serine or threonine residue, followed by extensions with N-acetylglucosamine (GlcNAc) and galactose (Gal) to generate core M1, M2 and M3 glycans. Core M1 and M2 glycans can then be further attached by fucose residues, sialic acid terminals and sulfatded glucuroinc acid terminals. Core M3 glycan is involved in the synthesis of alpha-dystroglycan, a heavily glycosylated protein found in muscle and brain tissues. Core M3 glycan contains a tandem repeat of ribitol 5-phosphate (Rbo5P) and -alpha3-GlcA-beta3-Xyl- repeating structures. Defects of genes encoding core glycans and modified core M3 glycans are associated with various congenital diseases, such as muscular dystrophies caused by reduced O-mannosylation of alpha-dystroglycan in skeletal muscles.

Reactions:
- Dolichyl phosphate D-mannose + [Protein]-L-serine => (Man)1 (Ser/Thr)1. Dolichyl phosphate D-mannose + [Protein]-L-serine <=> Dolichyl phosphate + G13027 (R07620, EC 2.4.1.109). Catalysed by dolichyl-phosphate-mannose-protein mannosyltransferase: SACE_0791.
